# Protein export - Geobacillus lituanicus
KEGG pathway gli03060
Organism: Geobacillus lituanicus (Prokaryotes > Bacteria > Bacilli > Geobacillus)
The steps and any description are KEGG's general ones. This genome's genes are matched to them by orthology.
Class: Genetic Information Processing > Folding, sorting and degradation

Genes:
  GLN3_10970: preprotein translocase subunit SecY [K03076]
  GLN3_10795: preprotein translocase subunit SecE [K03073]
  GLN3_07970: preprotein translocase subunit SecG [K03075]
  GLN3_05770: protein translocase subunit SecDF [K12257]
  GLN3_05790: preprotein translocase subunit YajC [K03210]
  GLN3_02365: hypothetical protein [K03217]
  GLN3_10170: OxaA precursor [K03217]
  GLN3_08300: preprotein translocase subunit SecA [K03070; EC 7.4.2.8]
  GLN3_08475: accessory Sec system translocase SecA2 [K03070; EC 7.4.2.8]
  GLN3_09250: hypothetical protein [K03071]
  GLN3_16255: signal recognition particle protein [K03106; EC 3.6.5.4]
  ffs (GLN3_10285): signal recognition particle sRNA large type [K01983]
  GLN3_16245: signal recognition particle-docking protein FtsY [K03110]
  GLN3_11655: Sec-independent protein translocase TatA [K03116]
  GLN3_00970: Sec-independent protein translocase TatA [K03116]
  GLN3_11660: twin arginine-targeting protein translocase TatC [K03118]
  GLN3_16290: signal peptidase I [K03100; EC 3.4.21.89]
  GLN3_13620: signal peptidase I [K03100; EC 3.4.21.89]
  GLN3_16025: signal peptidase II [K03101; EC 3.4.23.36]
